Purine biosynthesis in Imtechella halotolerans JCM 17677

Genome GCF_028743515.2 (Bacteroidota); 15 of 20 orthologous groups present.

- PurF, Glutamine phosphoribosylpyrophosphate amidotransferase (COG0034; EC 2.4.2.14): PT603_RS10930 (WP_008236553.1, 632 aa)
- PurD, Phosphoribosylamine-glycine ligase (COG0151; EC 6.3.4.13): PT603_RS11415 (WP_008236378.1, 423 aa)
- PurN, Folate-dependent phosphoribosylglycinamide formyltransferase (COG0299; EC 2.1.2.2): PT603_RS10910 (WP_008236558.1, 188 aa)
- PurL1, Phosphoribosylformylglycinamidine (FGAM) synthase, synthetase domain (COG0046; EC 6.3.5.3): PT603_RS07380 (WP_008238901.1, 1220 aa)
- PurL2, Phosphoribosylformylglycinamidine (FGAM) synthase, glutamine amidotransferase domain (COG0047; EC 6.3.5.3): PT603_RS07380 (WP_008238901.1, 1220 aa)
- PurM, Phosphoribosylaminoimidazole (AIR) synthetase (COG0150; EC 6.3.3.1): PT603_RS01250 (WP_008238100.1, 392 aa)
- PurK, Phosphoribosylaminoimidazole carboxylase (NCAIR synthetase) (COG0026; EC 6.3.4.18): PT603_RS08950 (WP_274238317.1, 386 aa)
- PurE, Phosphoribosylcarboxyaminoimidazole (NCAIR) mutase (COG0041; EC 5.4.99.18): PT603_RS08955 (WP_008239616.1, 159 aa)
- PurC, Phosphoribosylaminoimidazole-succinocarboxamide (SAICAR) synthase (COG0152; EC 6.3.2.6): PT603_RS02360 (WP_008239114.1, 316 aa)
- PurB, Adenylosuccinate lyase (COG0015; EC 4.3.2.2): PT603_RS07200 (WP_008240448.1, 444 aa)
- PurH, Phosphoribosylaminoimidazolecarboxamide formyltransferase (AICAR transformylase) (COG0138; EC 2.1.2.3): PT603_RS13370 (WP_008237781.1, 510 aa)
- PurA, Adenylosuccinate synthase (COG0104; EC 6.3.4.4): PT603_RS02770 (WP_008238765.1, 423 aa)
- GuaB, IMP dehydrogenase/GMP reductase (COG0516; EC 1.1.1.205): PT603_RS07970 (WP_008239705.1, 490 aa)
- GuaA1, GMP synthase, glutamine amidotransferase domain (COG0518; EC 6.3.5.2): PT603_RS08135 (WP_008240189.1, 509 aa)
- GuaA2, GMP synthase, PP-ATPase domain/subunit (COG0519; EC 6.3.5.2): PT603_RS08135 (WP_008240189.1, 509 aa)
Not found in this genome: PurT (COG0027), PurU (COG0788), PurS (COG1828), PurP (COG1759), PurO (COG3363)
